A KEGG organism pathway
Organism: Corynebacterium xerosis (Prokaryotes > Bacteria > Actinomycetota > Corynebacterium)
The steps and any description are KEGG's general ones. This genome's genes are matched to them by orthology.

Reaction sequence 1 (genes listed for only part of it):
(1) Pyruvate => (R)-2-Methylmalate. Reaction R07399. No gene is listed for this step.
(2) (R)-2-Methylmalate <=> 2-Methylmaleate. (R)-2-Methylmalate <=> 2-Methylmaleate + H2O (R03896, EC 4.2.1.35). Catalysed by 3-isopropylmalate/(R)-2-methylmalate dehydratase large subunit: leuC (FOB82_10325); 3-isopropylmalate/(R)-2-methylmalate dehydratase small subunit: leuD (FOB82_10330).
(3) 2-Methylmaleate <=> D-erythro-3-Methylmalate. 2-Methylmaleate + H2O <=> D-erythro-3-Methylmalate (R03898, EC 4.2.1.35). Catalysed by 3-isopropylmalate/(R)-2-methylmalate dehydratase large subunit: leuC; 3-isopropylmalate/(R)-2-methylmalate dehydratase small subunit: leuD.
(4) D-erythro-3-Methylmalate <=> 2-Oxobutanoate. 2-Oxobutanoate + CO2 + NADH + H+ <=> D-erythro-3-Methylmalate + NAD+ (R00994, EC 1.1.1.85). Catalysed by 3-isopropylmalate dehydrogenase: FOB82_10200.

Further reactions:
  Pyruvate => (S)-2-Acetolactate. (S)-2-Acetolactate + CO2 <=> 2 Pyruvate (R00226, EC 2.2.1.6). Catalysed by acetolactate synthase I/II/III large subunit: FOB82_01045, FOB82_10115; acetolactate synthase I/III small subunit: ilvN (FOB82_10120).
  (S)-2-Acetolactate => (R)-Acetoin. (S)-2-Acetolactate <=> (R)-Acetoin + CO2 (R02948, EC 4.1.1.5). Catalysed by acetolactate decarboxylase: budA (FOB82_09390).

Compounds on the reference map, across all species:
Pyruvate; Acetyl-CoA; L-Glutamate; 2-Oxoglutarate; Acetate; Glyoxylate; Propanoyl-CoA; 2-Oxobutanoate; cis-Aconitate; Itaconate; Itaconyl-CoA; 4-Methylene-L-glutamate; (R)-Acetoin; (3S)-Citramalyl-CoA; 4-Methylene-L-glutamine; Mesaconate; 2-Methylmaleate; trans-Aconitate; (R)-2-Methylmalate; (S)-2-Methylmalate; 2-Hydroxyglutarate; Propanoyl phosphate; L-threo-3-Methylaspartate; (S)-2-Acetolactate; L-erythro-3-Methylmalyl-CoA; 2-Methylfumaryl-CoA; L-threo-3-Methylmalate; Methyloxaloacetate; D-threo-3-Methylmalate; D-erythro-3-Methylmalate; Parapyruvate; 4-Hydroxy-4-methylglutamate; 4-Methylene-2-oxoglutarate; 4-Methyl-L-glutamate; 2-Hydroxyparaconate

The pathway described above: C5-Branched dibasic acid metabolism - Corynebacterium xerosis
KEGG pathway cxe00660
Class: Metabolism > Carbohydrate metabolism

Related pathways:
  Glycolysis / Gluconeogenesis; Citrate cycle (TCA cycle); Alanine, aspartate and glutamate metabolism; Valine, leucine and isoleucine biosynthesis; Pyruvate metabolism; Propanoate metabolism; Nicotinate and nicotinamide metabolism
